Oribacterium_sp._NK2B42_[OrispNK2B42_FD]-draft (thh32/MiMiC2): glycogen biosynthesis III (from alpha-maltose 1-phosphate)
Organism: Oribacterium sp. NK2B42
5 reactions and 4 genes.

- Maltose <=> TRHL in the cytosol. Maltose alpha-D-glucosylmutase (EC 5.4.99.16), encoded by scaffold00001_163298_164944 or scaffold00004_163630_165159.
- alpha-Maltose <=> TRHL in the cytosol. Maltose alpha-D-glucosylmutase (EC 5.4.99.16), encoded by scaffold00001_163298_164944 or scaffold00004_163630_165159.
- beta-Maltose <=> TRHL in the cytosol. Maltose alpha-D-glucosylmutase (EC 5.4.99.16), encoded by scaffold00001_163298_164944 or scaffold00004_163630_165159.
- branching glycogen => Glycogen in the cytosol. 1,4-alpha-glucan branching enzyme (glycogen -> bglycogen) (EC 2.4.1.18), encoded by scaffold00003_144268_142412 or scaffold00018_58566_56332.
- Amylose <=> Glycogen in the cytosol. 1,4-alpha-glucan branching enzyme (EC 2.4.1.18), encoded by scaffold00003_144268_142412 or scaffold00018_58566_56332.

Genes: scaffold00001_163298_164944, scaffold00004_163630_165159, scaffold00003_144268_142412, scaffold00018_58566_56332